Beta oxidation of di-unsaturated fatty acids (n-6) (mitochondrial) in Physeter macrocephalus
Subsystem of 9755 (GEMsforTrophicLevels), a genome-scale metabolic model of Physeter macrocephalus. It holds 19 reactions and 16 genes.

1. HMR_3275, EC 1.3.8.7, 1.3.8.8, 1.3.8.9, 1.3.99.-
   FAD + linoleoyl-CoA => FADH2 + trans,cis,cis-2,9,12-octadecatrienoyl-CoA  (mitochondria)
   Genes: ACADL or ACADVL or ACADM or ACAD9
   Evidence: PMID 8973539, 10407780, 11356167

2. HMR_3277, EC 4.2.1.17
   H2O + trans,cis,cis-2,9,12-octadecatrienoyl-CoA => (3S)-3-hydroxylinoleoyl-CoA  (mitochondria)
   Genes: EHHADH and ECHS1 and HADHA
   Evidence: PMID 9920399, 10407780, 7923814, 9568246

3. HMR_3278, EC 1.1.1.35, 1.1.1.211
   (3S)-3-hydroxylinoleoyl-CoA + NAD+ => 3-oxolinoleoyl-CoA + H+ + NADH  (mitochondria)
   Genes: HADH and HSD17B10 and HADHA
   Evidence: PMID 7846063

4. HMR_3279, EC 2.3.1.16, 1.1.1.211
   3-oxolinoleoyl-CoA + CoA => acetyl-CoA + cis,cis-palmito-7,10-dienoyl-CoA  (mitochondria)
   Genes: HADHB and ACAA2 and HADHA
   Evidence: PMID 10407780, 9920399, 7923814, 9568246

5. HMR_3280, EC 1.3.8.7, 1.3.8.8, 1.3.8.9, 1.3.99.-
   cis,cis-palmito-7,10-dienoyl-CoA + FAD => FADH2 + trans,cis,cis-2,7,10-hexadecatrienoyl-CoA  (mitochondria)
   Genes: ACADL or ACADVL or ACADM or ACAD9
   Evidence: PMID 8973539, 10407780, 11356167

6. HMR_3281, EC 4.2.1.17
   H2O + trans,cis,cis-2,7,10-hexadecatrienoyl-CoA => (3S)-3-hydroxy-cis,cis-palmito-7,10-dienoyl-CoA  (mitochondria)
   Genes: EHHADH and ECHS1 and HADHA
   Evidence: PMID 9920399, 9568246, 7923814, 10407780, 7775433

7. HMR_3282, EC 1.1.1.35, 1.1.1.211
   (3S)-3-hydroxy-cis,cis-palmito-7,10-dienoyl-CoA + NAD+ => 3-oxo-cis,cis-7,10-hexadecadienoyl-CoA + H+ + NADH  (mitochondria)
   Genes: HADH and HSD17B10 and HADHA
   Evidence: PMID 10407780, 7775433

8. HMR_3283, EC 2.3.1.16, 1.1.1.211
   3-oxo-cis,cis-7,10-hexadecadienoyl-CoA + CoA => acetyl-CoA + cis,cis-myristo-5,8-dienoyl-CoA  (mitochondria)
   Genes: HADHB and ACAA2 and HADHA
   Evidence: PMID 10407780, 9568246, 7923814, 9920399, 7775433

9. HMR_3284, EC 1.3.8.7, 1.3.8.8, 1.3.8.9, 1.3.99.-
   cis,cis-myristo-5,8-dienoyl-CoA + FAD => FADH2 + trans-2-cis,cis-5,8-tetradecatrienoyl-CoA  (mitochondria)
   Genes: ACADL or ACADVL or ACADM or ACAD9
   Evidence: PMID 8973539, 10407780, 11356167

10. HMR_3285, EC 4.2.1.17
   H2O + trans-2-cis,cis-5,8-tetradecatrienoyl-CoA => 3(S)-hydroxy-(5Z,8Z)-tetradecadienoyl-CoA  (mitochondria)
   Genes: EHHADH and ECHS1 and HADHA

11. HMR_3286, EC 1.1.1.35, 1.1.1.211
   3(S)-hydroxy-(5Z,8Z)-tetradecadienoyl-CoA + NAD+ => 3-oxo-cis,cis-5,8-tetradecadienoyl-CoA + H+ + NADH  (mitochondria)
   Genes: HADH and HSD17B10 and HADHA

12. HMR_3287, EC 2.3.1.16, 1.1.1.211
   3-oxo-cis,cis-5,8-tetradecadienoyl-CoA + CoA => acetyl-CoA + cis,cis-3,6-dodecadienoyl-CoA  (mitochondria)
   Genes: HADHB and ACAA2 and HADHA

13. HMR_3288, EC 5.3.3.8, 5.3.3.-
   cis,cis-3,6-dodecadienoyl-CoA => trans,cis-lauro-2,6-dienoyl-CoA  (mitochondria)
   Genes: EHHADH or ECI2 or ECH1 or ECI1
   Evidence: PMID 10407780

14. HMR_3290, EC 4.2.1.17
   H2O + trans,cis-lauro-2,6-dienoyl-CoA => (3S)-3-hydroxydodec-cis-6-enoyl-CoA  (mitochondria)
   Genes: EHHADH and ECHS1 and HADHA
   Evidence: PMID 9920399, 10407780, 7923814, 9568246

15. HMR_3292, EC 1.1.1.35, 1.1.1.211
   (3S)-3-hydroxydodec-cis-6-enoyl-CoA + NAD+ => 3-oxolaur-6-cis-enoyl-CoA + H+ + NADH  (mitochondria)
   Genes: HADH and HSD17B10 and HADHA

16. HMR_3293, EC 2.3.1.16, 1.1.1.211
   3-oxolaur-6-cis-enoyl-CoA + CoA => 4-cis-decenoyl-CoA + acetyl-CoA  (mitochondria)
   Genes: HADHB and ACAA2 and HADHA
   Evidence: PMID 7923814, 9920399, 10407780, 9568246

17. HMR_3294, EC 1.3.8.7, 1.3.8.8, 1.3.8.9, 1.3.99.-
   4-cis-decenoyl-CoA + FAD => 2-trans-4-cis-decadienoyl-CoA + FADH2  (mitochondria)
   Genes: ACADL or ACADVL or ACADM or ACAD9
   Evidence: PMID 8973539, 10407780, 11356167

18. 2, 4-Dienoyl Coenzyme A Reductase (NADPH), EC 1.3.1.34
   2-trans-4-cis-decadienoyl-CoA + H+ + NADH => NAD+ + trans-3-decenoyl-CoA  (mitochondria)
   Genes: DECR1 or DECR2
   Evidence: PMID 7775433, 11356164

19. HMR_3298, EC 5.3.3.8
   (2E)-decenoyl-CoA <=> trans-3-decenoyl-CoA  (mitochondria)
   Genes: ECI2 or ECI1
   Evidence: PMID 11356164, 7775433